Organism: Dietzia lutea. Proteins placed by automatic annotation (unreviewed entries).

Member: phosphoenolpyruvate carboxykinase (GTP) (EC 4.1.1.32). Genes: pckG (A6035_14845, A0A2S1RAD6)
  oxaloacetate + GTP = phosphoenolpyruvate + GDP + CO2 [RHEA:10388]
Member: fructose-bisphosphatase (EC 3.1.3.11). Genes: glpX (A6035_10020, A0A2S1R877)
  beta-D-fructose 1,6-bisphosphate + H2O = beta-D-fructose 6-phosphate + phosphate [RHEA:11064]
Member: glucose-6-phosphate isomerase (EC 5.3.1.9). Genes: pgi (A6035_11105, A0A2S1R8N1)
  alpha-D-glucose 6-phosphate = beta-D-fructose 6-phosphate [RHEA:11816]
Member: triose-phosphate isomerase (EC 5.3.1.1). Genes: tpiA (A6035_08105, A0A2S1R7A0)
  D-glyceraldehyde 3-phosphate = dihydroxyacetone phosphate [RHEA:18585]

Pathway: gluconeogenesis (carbohydrate biosynthesis) in Dietzia lutea.
